Organism: Calamus simplicifolius
Source: MapMan bin assignment (PLAZA 5.0)

Genes assigned to this bin (2):
- CALSI_Maker00024611
- CALSI_Maker00045526

MapMan bin: Cytoskeleton organisation > microtubular network > microtubule Tubulin heterodimer formation > Augmin gamma-Tubulin Ring Complex recruiting complex > component AUG4
Identifier: 20.1.2.2.4
Parent bin: Cytoskeleton organisation > microtubular network > microtubule Tubulin heterodimer formation > Augmin gamma-Tubulin Ring Complex recruiting complex
